Cellular respiration > tricarboxylic acid cycle > isocitrate dehydrogenase heterodimer
Gossypium hirsutum, MapMan bin assignment (PLAZA 5.0)

Identifier: 2.3.3
Parent bin: Cellular respiration > tricarboxylic acid cycle
Child terms with annotated genes: Cellular respiration > tricarboxylic acid cycle > isocitrate dehydrogenase heterodimer > catalytic component (2); Cellular respiration > tricarboxylic acid cycle > isocitrate dehydrogenase heterodimer > regulatory component (6)

Cellular respiration > tricarboxylic acid cycle > isocitrate dehydrogenase heterodimer > catalytic component (2):
- Gohir.A09G148800
- Gohir.D09G144600

Cellular respiration > tricarboxylic acid cycle > isocitrate dehydrogenase heterodimer > regulatory component (6):
Gohir.A04G125400, Gohir.A12G033550, Gohir.A12G058000, Gohir.D04G170300, Gohir.D12G039100, Gohir.D12G057800
